Na+-translocating NADH dehydrogenase in Aquisphaera giovannonii OJF2

Genome GCF_008087625.1 (Planctomycetota); 1 of 7 orthologous groups present.

- NqrF, Na+-transporting NADH:ubiquinone oxidoreductase, subunit NqrF (COG2871; EC 7.2.1.1): OJF2_RS30700 (WP_168222135.1, 86 aa)
  a ubiquinone + n Na(+)(in) + NADH + H(+) = a ubiquinol + n Na(+)(out) + NAD(+)
Not found in this genome: NqrA (COG1726), NqrB (COG1805), NqrC (COG2869), NqrD (COG1347), NqrE (COG2209), NqrM (COG2991)
